Murein Recycling in Microbacterium oxydans BEL4b
Subsystem of EMBL GEMs Microbacterium oxydans BEL4b, a genome-scale metabolic model of Microbacterium oxydans BEL4b. It holds 11 reactions and 11 genes.
The model file names no subsystems; reactions are grouped by the subsystem or pathway that their identifiers have in BiGG, VMH, KEGG or MetaCyc, so a group may be only a fragment of its pathway.

reaction | equation | compartment | EC | gene rule | PMID
ALAALAD: D-alanine-D-alanine dipeptidase | D-Alanyl-D-alanine + H2O → 2 D-Alanine | cytosol | 3.4.13.22 | WP_052678828.1 | -
MLDEP2pp: Murein L,D-endopeptidase (murein5px3p) (periplasm) | H2O + Two disacharide linked murein units, pentapeptide corsslinked tripeptide (A2pm->A2pm) (middle of chain) → Two linked disacharide pentapeptide and tripeptide murein units (uncrosslinked, middle of chain) | periplasm | - | WP_082071691.1 | -
MLTGY2pp: Murein lytic transglycosylase (murein4p3p) (periplasm) | Two linked disacharide tetrapeptide and tripeptide murein units (uncrosslinked, middle of chain) → N-Acetyl-D-glucosamine(anhydrous)N-Acetylmuramyl-tripeptide + N-Acetyl-D-glucosamine(anhydrous)N-Acetylmuramyl-tetrapeptide | periplasm | - | - | -
AGM3PApp: N-Acetyl-D-glucosamine(anhydrous)N-Acetylmuramyl-tripeptide amidase (periplasm) | N-Acetyl-D-glucosamine(anhydrous)N-Acetylmuramyl-tripeptide + H2O → L-alanine-D-glutamate-meso-2,6-diaminoheptanedioate + N-Acetyl-D-glucosamine(anhydrous)N-Acetylmuramic acid | periplasm | - | - | -
3PEPTabcpp: Tripeptide (LalaDgluMdap) transport via ABC system (periplasm) | ATP [cytosol] + H2O [cytosol] + L-alanine-D-glutamate-meso-2,6-diaminoheptanedioate [periplasm] → L-alanine-D-glutamate-meso-2,6-diaminoheptanedioate [cytosol] + ADP [cytosol] + H+ [cytosol] + Phosphate [cytosol] | several | - | (WP_045277900.1 and WP_045278099.1 and WP_045279491.1 and WP_045280056.1 and WP_082071729.1) or (WP_045278099.1 and WP_045278144.1 and WP_045279488.1 and WP_045279491.1 and WP_045280056.1) or (WP_045278099.1 and WP_045278144.1 and WP_045279491.1 and WP_045280056.1 and WP_082071729.1) | -
UM3PL: UDP-N-acetylmuramate:L-alanyl-gamma-D-glutamyl-meso-diaminopimelate ligase | L-alanine-D-glutamate-meso-2,6-diaminoheptanedioate + ATP + UDP-N-acetylmuramate → ADP + H+ + Phosphate + UDP-N-acetylmuramoyl-L-alanyl-D-gamma-glutamyl-meso-2,6-diaminopimelate | cytosol | - | - | -
AGMt2pp: GlcNAc-anhMurNAc transport in via proton symport (periplasm) | N-Acetyl-D-glucosamine(anhydrous)N-Acetylmuramic acid [periplasm] + H+ [periplasm] → N-Acetyl-D-glucosamine(anhydrous)N-Acetylmuramic acid [cytosol] + H+ [cytosol] | several | - | - | -
AGMH: N-Acetyl-D-glucosamine(anhydrous)N-Acetylmuramyl beta -1,4-N-acetylglucosaminidase | N-Acetyl-D-glucosamine(anhydrous)N-Acetylmuramic acid + H2O → N-Acetyl-D-glucosamine + 1,6-anhydrous-N-Acetylmuramate | cytosol | - | WP_082071727.1 | -
ACGAMK: N-acetylglucosamine kinase | N-Acetyl-D-glucosamine + ATP → N-Acetyl-D-glucosamine 6-phosphate + ADP + H+ | cytosol | 2.7.1.59 | - | -
ANHMK: 1,6-anhydrous-N-Acetylmuramate kinase | 1,6-anhydrous-N-Acetylmuramate + ATP + H2O → N-acetylmuramate 6-phosphate + ADP + H+ | cytosol | - | WP_045278217.1 | -
AGM4PApp: N-Acetyl-D-glucosamine(anhydrous)N-Acetylmuramyl-tetrapeptide amidase (periplasm) | N-Acetyl-D-glucosamine(anhydrous)N-Acetylmuramyl-tetrapeptide + H2O → L-alanine-D-glutamate-meso-2,6-diaminoheptanedioate-D-alanine + N-Acetyl-D-glucosamine(anhydrous)N-Acetylmuramic acid | periplasm | - | - | -

Genes: WP_045277900.1, WP_045278099.1, WP_045279491.1, WP_045280056.1, WP_082071729.1, WP_045278144.1, WP_045279488.1, WP_082071727.1, WP_052678828.1, WP_045278217.1, WP_082071691.1